Pathway: Biosynthesis of various plant secondary metabolites - Clostridium cellulosi
KEGG pathway ccel00999
Organism: Clostridium cellulosi (Prokaryotes > Bacteria > Clostridia > unclassified Oscillospiraceae)
Derived from the reference map by orthology, which does not show that the pathway is active here.
Class: Metabolism > Biosynthesis of other secondary metabolites

Reactions:
* L-Methionine => S-Adenosyl-L-methionine. Orthophosphate + Diphosphate + S-Adenosyl-L-methionine <=> ATP + L-Methionine + H2O (R00177, EC 2.5.1.6). Catalysed by S-adenosylmethionine synthetase: metK (CCDG5_0300).
* cis-beta-D-Glucosyl-2-hydroxycinnamate => cis-2-Hydroxycinnamate. cis-beta-D-Glucosyl-2-hydroxycinnamate + H2O <=> cis-2-Hydroxycinnamate + D-Glucose (R04998, EC 3.2.1.21). Catalysed by beta-glucosidase: CCDG5_0054, CCDG5_0070, bglB (CCDG5_0127).
